Urea degradation in Streptomyces cacaoi

Class: Nitrogen metabolism. Proteins placed by automatic annotation (unreviewed entries).

Sub-pathway: CO(2) and NH(3) from urea (urease route)
Step 1 of 1: urease (EC 3.5.1.5). Genes: ureB (SCA03_08050, A0A4Y3QS72), ureC1 (SCA03_08060, A0A4Y3QSF6), ureA (SCA03_08040, A0A4Y3QUE2), ureAB (SCA03_62200, A0A4Y3R8I2), ureC2 (SCA03_62210, A0A4Y3RD58)
  urea + 2 H2O + H(+) = hydrogencarbonate + 2 NH4(+) [RHEA:20557]
